Polypeptide chain elongation in Rhodococcus xishaensis

Class: Protein biosynthesis. Proteins placed by automatic annotation (unreviewed entries).

Other members. Genes: efp (EGT50_06055, A0A3S3CRP4)
